Pyruvate fermentation to lactate in Neisseria sicca ATCC 29256

Class: Fermentation. Proteins placed by automatic annotation (unreviewed entries).

Sub-pathway: (S)-lactate from pyruvate
Step 1 of 1: L-lactate dehydrogenase (EC 1.1.1.27). Genes: ldh (NEISICOT_01320, C6M477)
  (S)-lactate + NAD(+) = pyruvate + NADH + H(+) [RHEA:23444]
